Organism: Aspergillus hiratsukae. Proteins placed by automatic annotation (unreviewed entries).

Sub-pathway: L-cysteine from L-homocysteine and L-serine
Step 1 of 2: cystathionine beta-synthase (EC 4.2.1.22). Genes: CNMCM5793_008831 (A0A8H6P864)
  L-homocysteine + L-serine = L,L-cystathionine + H2O [RHEA:10112]

Pathway: L-cysteine biosynthesis (amino-acid biosynthesis) in Aspergillus hiratsukae.
